Proline metabolism in Populus trichocarpa

Organism: Populus trichocarpa. PlantSEED functional roles with their genes and reactions; genes were assigned by protein similarity to curated Arabidopsis enzymes.

Arginase (EC 3.5.3.1)
  genes: Potri.002G146200, Potri.014G067700
  H2O + L-Arginine => Ornithine + Urea
Ornithine aminotransferase (EC 2.6.1.13)
  genes: Potri.011G082800
  2-Oxoglutarate + Ornithine <=> L-Glutamate + L-Glutamate5-semialdehyde
L-glutamate gamma-semialdehyde dehydrogenase (EC 1.2.1.88)
  genes: Potri.015G064200
  2 H2O + NAD + 1-Pyrroline-5-carboxylate => NADH + L-Glutamate + H+
Glutamate-5-semialdehyde dehydrogenase (EC 1.2.1.41)
  genes: Potri.008G060200, Potri.010G198400
  ATP + NADPH + L-Glutamate + H+ <=> NADP + ADP + Phosphate + L-Glutamate5-semialdehyde
Glutamate 5-kinase (EC 2.7.2.11)
  genes: Potri.008G060200, Potri.010G198400
  ATP + NADPH + L-Glutamate + H+ <=> NADP + ADP + Phosphate + L-Glutamate5-semialdehyde
Pyrroline-5-carboxylate reductase (EC 1.5.1.2)
  genes: Potri.006G042600
  NADPH + 2 H+ + 1-Pyrroline-5-carboxylate => NADP + L-Proline
Proline dehydrogenase (EC 1.5.5.2)
  genes: Potri.004G106400, Potri.017G109300
  H+ + FADH2 + 1-Pyrroline-5-carboxylate => FAD + L-Proline

Class: Amino acids

MetaCyc pathways covered: L-arginine degradation VI (arginase 2 pathway); L-proline biosynthesis I; L-proline biosynthesis III